ectodermal dysplasia 9
Mus musculus, Rat Genome Database disease ontology annotations

A pure hair and nail ectodermal dysplasia that has material basis in homozygous or compound heterozygous mutation in the HOXC13 gene on chromosome 12q13.13.

Identifier: DOID:0111656
Synonyms: ECTD9; ectodermal dysplasia 9, hair/nail type; HOXC13-related disorder
Parent terms: is a autosomal recessive disease; is a pure hair and nail ectodermal dysplasia
Evidence codes: ISO sequence orthology

Genes annotated directly (1):
- Hoxc13 (homeobox C13): ISO from OMIM; ISO from ClinVar PMID:25741868
